Glycine and Serine Metabolism in Traorella massiliensis Marseille P3110
Subsystem of EMBL GEMs Traorella massiliensis Marseille P3110, a genome-scale metabolic model of Traorella massiliensis Marseille P3110. It holds 6 reactions and 5 genes.
The model file names no subsystems; reactions are grouped by the subsystem or pathway that their identifiers have in BiGG, VMH, KEGG or MetaCyc, so a group may be only a fragment of its pathway.

1. Alanine glyoxylate aminotransferase  irreversible, EC 2.6.1.44
   L-Alanine + Glyoxylate <=> Glycine + Pyruvate  (cytosol)

2. Glycine hydroxymethyltransferase, reversible, EC 2.1.2.1
   L-Serine + 5,6,7,8-Tetrahydrofolate <=> Glycine + H2O + 5,10-Methylenetetrahydrofolate  (cytosol)
   Genes: WP_071440888.1

3. Phosphoglycerate dehydrogenase, EC 1.1.1.95
   3-Phospho-D-glycerate + NAD+ => 3-Phosphohydroxypyruvate + H+ + NADH  (cytosol)
   Genes: WP_083383257.1

4. Phosphoserine transaminase, EC 2.6.1.52
   3-Phosphohydroxypyruvate + L-Glutamate => 2-Oxoglutarate + O-Phospho-L-serine  (cytosol)

5. Phosphoserine phosphatase (L-serine), EC 3.1.3.3
   H2O + O-Phospho-L-serine => Phosphate + L-Serine  (cytosol)
   Genes: WP_071440637.1 or WP_071441163.1

6. L-serine deaminase, EC 4.3.1.19
   L-Serine => Ammonium + Pyruvate  (cytosol)
   Genes: WP_071442847.1

Genes: WP_071440888.1, WP_083383257.1, WP_071440637.1, WP_071441163.1, WP_071442847.1